N-acetylmuramate degradation in Cohnella abietis

Class: Amino-sugar metabolism. Proteins placed by automatic annotation (unreviewed entries).

Member: N-acetylmuramic acid 6-phosphate etherase (EC 4.2.1.126). Genes: murQ2 (KCTCHS21_58810, A0A3T1DEF9)
  N-acetyl-D-muramate 6-phosphate + H2O = N-acetyl-D-glucosamine 6-phosphate + (R)-lactate [RHEA:26410]
